Organism: Latilactobacillus sakei CBA3614, genome GCF_009676365.1 (Bacilli); 4 of 7 orthologous groups of one pathway present.

- NrdD, Anaerobic ribonucleoside-triphosphate reductase (COG1328; EC 1.1.98.6): GJ664_RS01535 (WP_056948103.1, 738 aa)
- Dut, dUTP pyrophosphatase (dUTPase) (COG0756; EC 3.6.1.23): GJ664_RS02710 (WP_016265670.1, 179 aa)
- ThyA, Thymidylate synthase (COG0207; EC 2.1.1.45): GJ664_RS08985 (WP_016265161.1, 316 aa)
- Tmk, Thymidylate kinase (COG0125; EC 2.7.4.9): GJ664_RS05535 (WP_016264620.1, 214 aa)
Not found in this genome: Dcd (COG0717), Dut2 (COG4508), ThyX (COG1351)

Pathway or system: Thymidylate biosynthesis.
